S-adenosyl-L-methionine biosynthesis in Rhagologus leucostigma

Class: Amino-acid biosynthesis. Proteins placed by automatic annotation (unreviewed entries).

Sub-pathway: S-adenosyl-L-methionine from L-methionine
Step 1 of 1: methionine adenosyltransferase (EC 2.5.1.6). Genes: Mat2a (RHALEU_R05041, A0A7K8BIK2), Mat1a (RHALEU_R07593, A0A7K8BPS1)
  L-methionine + ATP + H2O = S-adenosyl-L-methionine + phosphate + diphosphate [RHEA:21080]

Not placed at a step:
Other members. Genes: Mat2b (RHALEU_R13451, A0A7K8BH02)
